A KEGG organism pathway
Organism: Mycolicibacterium insubricum (Prokaryotes > Bacteria > Actinomycetota > Mycolicibacterium)
Projected from a reference pathway through KEGG orthologs, so not all of it need apply to this organism.

Reactions
D-Glucose 1-phosphate => dTDP-glucose. dTTP + D-Glucose 1-phosphate <=> Diphosphate + dTDP-glucose (R02328, EC 2.7.7.24). Catalysed by glucose-1-phosphate thymidylyltransferase: MINS_09280.
dTDP-glucose => dTDP-4-oxo-6-deoxy-D-glucose. dTDP-glucose <=> dTDP-4-oxo-6-deoxy-D-glucose + H2O (R06513, EC 4.2.1.46). Catalysed by dTDP-glucose 4,6-dehydratase: rmlB (MINS_14350).

Name of this pathway: Acarbose and validamycin biosynthesis - Mycolicibacterium insubricum
KEGG pathway mij00525
Class: Metabolism > Biosynthesis of other secondary metabolites
